A KEGG organism pathway
Organism: Hydrogenophaga pseudoflava (Prokaryotes > Bacteria > Betaproteobacteria > Hydrogenophaga)
The steps and any description are KEGG's general ones. This genome's genes are matched to them by orthology.

## Reactions
- di-trans,poly-cis-Undecaprenyl diphosphate => di-trans,poly-cis-Undecaprenyl phosphate. di-trans,poly-cis-Undecaprenyl diphosphate + H2O <=> di-trans,poly-cis-Undecaprenyl phosphate + Orthophosphate (R05627, EC 3.6.1.27). Catalysed by undecaprenyl-diphosphatase: uppP (HPF_18415).
- N-Acetyl-alpha-D-glucosaminyl-diphospho-ditrans,octacis-undecaprenol + UDP-N-acetyl-D-mannosamine => N-Acetyl-beta-D-mannosaminyl-(1->4)-N-acetyl-alpha-D-glucosaminyl-diphospho-ditrans,octacis-undecaprenol. UDP-N-acetyl-D-mannosamine + N-Acetyl-alpha-D-glucosaminyl-diphospho-ditrans,octacis-undecaprenol <=> N-Acetyl-beta-D-mannosaminyl-(1->4)-N-acetyl-alpha-D-glucosaminyl-diphospho-ditrans,octacis-undecaprenol + UDP (R06129, EC 2.4.1.187). Catalysed by N-acetylglucosaminyldiphosphoundecaprenol N-acetyl-beta-D-mannosaminyltransferase: tagA (HPF_11035).
- UDP-N-acetyl-alpha-D-glucosamine => UDP-2-acetamido-4-dehydro-2,6-dideoxyglucose. UDP-N-acetyl-alpha-D-glucosamine <=> UDP-2-acetamido-4-dehydro-2,6-dideoxyglucose + H2O (R10266, EC 4.2.1.135). Catalysed by UDP-N-acetylglucosamine 4,6-dehydratase: pglF (HPF_17920).

The pathway described above: Teichoic acid biosynthesis - Hydrogenophaga pseudoflava
KEGG pathway hpse00552
Class: Metabolism > Glycan biosynthesis and metabolism

Teichoic acids (TAs) are a class of cell surface glycopolymers found in the cell wall of Gram-positive bacteria. They are anionic polymers consisting of glycerol phosphate (GroP) or ribitol phosphate (RboP) repeat units linked by phosphodiester bonds. There are two types of teichoic acids: wall teichoic acid (WTA), which is attached to peptidoglycan by a disaccharide linkage unit, and lipoteichoic acid (LTA), which is attached to the plasma membrane by the Glc-DAG anchor. The repat units of both WTA and LTA may further be modified by glycosyl residues and/or D-alanine esters, generating structural variations.
